# Porphyrin metabolism - Sulfuriroseicoccus oceanibius
KEGG pathway soa00860
Organism: Sulfuriroseicoccus oceanibius (Prokaryotes > Bacteria > Verrucomicrobiota > Sulfuriroseicoccus)
Projected from a reference pathway through KEGG orthologs, so not all of it need apply to this organism.
Class: Metabolism > Metabolism of cofactors and vitamins

[Heme biosynthesis, plants and bacteria, glutamate => heme (module M00121, partly present)]
1) L-Glutamate => L-Glutamyl-tRNA(Glu). tRNA(Glu) + L-Glutamate + ATP <=> L-Glutamyl-tRNA(Glu) + Diphosphate + AMP (R05578, EC 6.1.1.17). Catalysed by glutamyl-tRNA synthetase: G3M56_005470.
2) L-Glutamyl-tRNA(Glu) => (S)-4-Amino-5-oxopentanoate. L-Glutamyl-tRNA(Glu) + NADPH + H+ <=> (S)-4-Amino-5-oxopentanoate + tRNA(Glu) + NADP+ (R04109, EC 1.2.1.70). Catalysed by glutamyl-tRNA reductase: G3M56_010620.
3) (S)-4-Amino-5-oxopentanoate => 5-Aminolevulinate. 5-Aminolevulinate <=> (S)-4-Amino-5-oxopentanoate (R02272, EC 5.4.3.8). Catalysed by glutamate-1-semialdehyde 2,1-aminomutase: hemL (G3M56_001415).
4) 5-Aminolevulinate => Porphobilinogen. 2 5-Aminolevulinate <=> Porphobilinogen + 2 H2O (R00036, EC 4.2.1.24). Catalysed by porphobilinogen synthase: hemB (G3M56_002285).
5) Porphobilinogen => Hydroxymethylbilane. 4 Porphobilinogen + H2O <=> Hydroxymethylbilane + 4 Ammonia (R00084, EC 2.5.1.61). Catalysed by hydroxymethylbilane synthase: hemC (G3M56_010615).
6) Hydroxymethylbilane => Uroporphyrinogen III. Hydroxymethylbilane <=> Uroporphyrinogen III + H2O (R03165, EC 4.2.1.75). Catalysed by uroporphyrinogen III methyltransferase / synthase: cobA (G3M56_010610).
7) Uroporphyrinogen III => Coproporphyrinogen III. Reaction R03197. No gene is listed for this step.
8) Coproporphyrinogen III => Protoporphyrinogen IX. Reaction R03220 or R06895. No gene is listed for this step.
9) Protoporphyrinogen IX => Protoporphyrin. Reaction R03222 or R09489 or R12605. No gene is listed for this step.
10) Protoporphyrin => Heme. Reaction R00310. No gene is listed for this step.

[Heme biosynthesis, archaea, siroheme => heme (module M00847, partly present)]
1) Siroheme => 12,18-Didecarboxysiroheme. Reaction R12000. No gene is listed for this step.
2) 12,18-Didecarboxysiroheme <=> Fe-coproporphyrin III (R12001). Catalysed by Fe-coproporphyrin III synthase: G3M56_005275.
3) Fe-coproporphyrin III => Heme. Fe-coproporphyrin III + 2 S-Adenosyl-L-methionine <=> Heme + 2 CO2 + 2 5'-Deoxyadenosine + 2 L-Methionine (R12002, EC 1.3.98.6). Catalysed by AdoMet-dependent heme synthase: G3M56_005270. Alternatively: Fe-coproporphyrin III + 2 Hydrogen peroxide <=> Heme + 2 CO2 + 4 H2O (R11522, EC 1.3.98.5). Catalysed by hydrogen peroxide-dependent heme synthase: G3M56_007800.

[Further reactions]
  Uroporphyrinogen III => Precorrin 2. 2 S-Adenosyl-L-methionine + Uroporphyrinogen III <=> 2 S-Adenosyl-L-homocysteine + Precorrin 2 (R03194, EC 2.1.1.107). Catalysed by uroporphyrinogen III methyltransferase / synthase: cobA.
  Cob(II)yrinate a,c diamide => Adenosyl cobyrinate a,c diamide. 2 ATP + 2 Cob(II)yrinate a,c diamide + [Reduced NADPH---hemoprotein reductase] <=> 2 Triphosphate + 2 Adenosyl cobyrinate a,c diamide + [Oxidized NADPH---hemoprotein reductase] (R12184, EC 2.5.1.17). Catalysed by cob(I)alamin adenosyltransferase: G3M56_001590.
  Cob(I)yrinate a,c diamide => Adenosyl cobyrinate a,c diamide. Cob(I)yrinate a,c diamide + ATP <=> Adenosyl cobyrinate a,c diamide + Triphosphate (R05220, EC 2.5.1.17). Catalysed by cob(I)alamin adenosyltransferase: G3M56_001590.
  Heme => Heme O. Heme + H2O + trans,trans-Farnesyl diphosphate <=> Heme O + Diphosphate (R07411, EC 2.5.1.141). Catalysed by heme o synthase: cyoE (G3M56_012985).
  Heme O => Heme A. Heme O + H2O + 2 Acceptor <=> Heme A + 2 Reduced acceptor (R07412, EC 1.17.99.9). Catalysed by heme a synthase: G3M56_012990.
  Cob(I)alamin => Cobamide coenzyme. ATP + Cob(I)alamin <=> Triphosphate + Cobamide coenzyme (R01492, EC 2.5.1.17). Catalysed by cob(I)alamin adenosyltransferase: G3M56_001590.
  Cobinamide => Adenosyl cobinamide. ATP + Cobinamide <=> Triphosphate + Adenosyl cobinamide (R07268, EC 2.5.1.17). Catalysed by cob(I)alamin adenosyltransferase: G3M56_001590.
